Glycolysis in Aspergillus uvarum CBS 121591

Class: Carbohydrate degradation. Proteins placed by automatic annotation (unreviewed entries).

Sub-pathway: D-glyceraldehyde 3-phosphate and glycerone phosphate from D-glucose
Step 1 of 4: hexokinase (EC 2.7.1.1). Genes: BO82DRAFT_359938 (A0A319BSV0), BO82DRAFT_351705 (A0A319CGF5)
  a D-hexose + ATP = a D-hexose 6-phosphate + ADP + H(+) [RHEA:22740]
  D-fructose + ATP = D-fructose 6-phosphate + ADP + H(+) [RHEA:16125]
Step 2 of 4: glucose-6-phosphate isomerase (EC 5.3.1.9). Genes: pgi (BO82DRAFT_357875, A0A319DDN9)
  alpha-D-glucose 6-phosphate = beta-D-fructose 6-phosphate [RHEA:11816]
Step 3 of 4: 6-phosphofructokinase (EC 2.7.1.11). Genes: BO82DRAFT_352510 (A0A319CEV1)
  beta-D-fructose 6-phosphate + ATP = beta-D-fructose 1,6-bisphosphate + ADP + H(+) [RHEA:16109]
Step 4 of 4: fructose-bisphosphate aldolase (EC 4.1.2.13). Genes: BO82DRAFT_368632 (A0A319BX13), BO82DRAFT_358336 (A0A319C0T3), BO82DRAFT_341239 (A0A319C1P1), BO82DRAFT_432670 (A0A319C7V5), BO82DRAFT_383799 (A0A319CD44)
  beta-D-fructose 1,6-bisphosphate = D-glyceraldehyde 3-phosphate + dihydroxyacetone phosphate [RHEA:14729]

Sub-pathway: D-glyceraldehyde 3-phosphate from glycerone phosphate
Step 1 of 1: triose-phosphate isomerase (EC 5.3.1.1). Genes: BO82DRAFT_437242 (A0A319CAZ7), BO82DRAFT_352816 (A0A319CG74)
  D-glyceraldehyde 3-phosphate = dihydroxyacetone phosphate [RHEA:18585]

Sub-pathway: pyruvate from D-glyceraldehyde 3-phosphate
Step 1 of 5: glyceraldehyde-3-phosphate dehydrogenase (NAD(P)(+)) (phosphorylating) (EC 1.2.1.59). Genes: BO82DRAFT_432728 (A0A319DP46)
  D-glyceraldehyde 3-phosphate + phosphate + NADP(+) = (2R)-3-phospho-glyceroyl phosphate + NADPH + H(+) [RHEA:10296]
Step 1 of 5: glyceraldehyde-3-phosphate dehydrogenase (phosphorylating) (EC 1.2.1.12); glyceraldehyde-3-phosphate dehydrogenase (NAD(P)(+)) (phosphorylating) (EC 1.2.1.59). Genes: BO82DRAFT_402302 (A0A319CRZ1)
  D-glyceraldehyde 3-phosphate + phosphate + NAD(+) = (2R)-3-phospho-glyceroyl phosphate + NADH + H(+) [RHEA:10300]
Step 3 of 5: phosphoglycerate mutase (2,3-diphosphoglycerate-dependent) (EC 5.4.2.11); phosphoglycerate mutase (2,3-diphosphoglycerate-independent) (EC 5.4.2.12). Genes: BO82DRAFT_358907 (A0A319BYI8)
  (2R)-2-phosphoglycerate = (2R)-3-phosphoglycerate [RHEA:15901]
Step 4 of 5: phosphopyruvate hydratase (EC 4.2.1.11). Genes: BO82DRAFT_335105 (A0A319CCS1)
  (2R)-2-phosphoglycerate = phosphoenolpyruvate + H2O [RHEA:10164]
Step 5 of 5: pyruvate kinase (EC 2.7.1.40). Genes: BO82DRAFT_296188 (A0A319BXZ3)
  pyruvate + ATP = phosphoenolpyruvate + ADP + H(+) [RHEA:18157]

Not placed at a step:
Other members. Genes: BO82DRAFT_356053 (A0A319C791), BO82DRAFT_367212 (A0A319CTC6), BO82DRAFT_145018 (A0A319DD30)
